EMBL GEMs Marinithermus hydrothermalis DSM 14884: Reactions with no subsystem
Organism: Marinithermus hydrothermalis DSM 14884
20 reactions and 11 genes.

1. L-alanine dehydrogenase (ALAD_syn), EC 1.4.1.1
   H+ + NADH + Ammonium + Pyruvate → L-Alanine + H2O + NAD+  (cytosol)
   Genes: WP_013704040.1

2. Biomass reaction (Growth)
   0.000215957 10-Formyltetrahydrofolate + 0.497466 L-Alanine + 0.000215957 S-Adenosyl-L-methionine + 0.286451 L-Arginine + 0.233442 L-Asparagine + 0.233442 L-Aspartate + 52.4155 ATP + 0.00504062 Calcium + 0.00504062 Chloride + 0.000557809 CoA + 9.68419e-05 Co2+ + 0.129292 CTP + 0.000686609 Cu2+ + 0.0886878 L-Cysteine + 0.0253397 DATP + 0.0261638 DCTP + 0.0261638 DGTP + 0.0253397 DTTP + 0.000215957 FAD + 0.00650293 Fe2+ + 0.00756142 Fe3+ + 0.254849 L-Glutamine + 0.254849 L-Glutamate + 0.59329 Glycine + 0.208303 GTP + 47.0666 H2O + 0.0917461 L-Histidine + 0.281354 L-Isoleucine + 0.189029 Potassium + 0.436303 L-Leucine + 0.332324 L-Lysine + 0.148832 L-Methionine + 0.00840103 Magnesium + 0.000215957 5,10-Methylenetetrahydrofolate + 0.000669178 Mn2+ + 9.68419e-05 Menaquinol 8 + 0.00177318 NAD+ + 0.000432883 NADP+ + 0.179414 L-Phenylalanine + 0.214074 L-Proline + 0.000215957 Pyridoxal 5'-phosphate + 0.000215957 Riboflavin + 0.208977 L-Serine + 0.004201 Sulfate + 0.000215957 5,6,7,8-Tetrahydrofolate + 0.000215957 Thiamine diphosphate + 0.245675 L-Threonine + 0.0550478 L-Tryptophan + 0.133541 L-Tyrosine + 0.0968419 Undecaprenyl-diphospho-N-acetylmuramoyl-(N-acetylglucosamine)-L-ala-D-glu-meso-2,6-diaminopimeloyl-D-ala-D-ala + 0.139553 UTP + 0.409798 L-Valine + 0.000330231 Zinc → 52.2462 ADP + 52.2462 H+ + 52.242 Phosphate + 0.749462 Diphosphate  (cytosol)

3. Cysteine transaminase irreversible (CYSTAi), EC 2.6.1.3
   L-Glutamate + Mercaptopyruvate → 2-Oxoglutarate + L-Cysteine  (cytosol)
   Genes: WP_013702853.1

4. SCYSSL (SCYSSL_1)
   2 Reduced glutathione + S-Sulfo-L-cysteine ⇌ L-Cysteine + Oxidized glutathione + H+ + Sulfite  (cytosol)

5. Sulfite reductase (ferredoxin dependent) (SULR3_1)
   8 H+ + Sulfite + 3 Ferredoxin (reduced form 4:2) → 3 H2O + Hydrogen sulfide + 3 Ferredoxin (oxidized form 4:2)  (cytosol)

6. Cystathionine b synthase (CYSTS_2)
   L-Homocysteine + L-Serine → H2O + L Cystathionine  (cytosol)
   Genes: WP_013703435.1

7. Cystathionine g lyase (CYSTGL_1)
   H2O + L Cystathionine → 2-Oxobutanoate + L-Cysteine + Ammonium  (cytosol)
   Genes: WP_013703436.1

8. 3 hydroxyacyl CoA dehydratase  3 hydroxydodecanoyl CoA (ECOAH5_2)
   (S)-3-Hydroxydodecanoyl-CoA ⇌ H2O + Trans Dodec 2 enoyl CoA  (cytosol)
   Genes: WP_013703719.1

9. 3 hydroxyacyl CoA dehydrogenase  acetoacetyl CoA (HACD1_2)
   Acetoacetyl-CoA + H+ + NADH ⇌ NAD+ + S 3 Hydroxybutyryl CoA  (cytosol)
   Genes: WP_013703675.1 or WP_013704169.1

10. 3 hydroxyacyl CoA dehydratase  3 hydroxybutanoyl CoA (ECOAH1_2)
   S 3 Hydroxybutyryl CoA ⇌ Crotonoyl-CoA + H2O  (cytosol)
   Genes: WP_013703719.1

11. IMP cyclohydrolase (ICH), EC 3.5.4.10
   5-Formamido-1-(5-phospho-D-ribosyl)imidazole-4-carboxamide → H2O + IMP  (cytosol)
   Genes: WP_013703701.1

12. Acetohydroxy acid isomeroreductase (KARA1i), EC 1.1.1.86
   (S)-2-Acetolactate + H+ + NADPH → (R)-2,3-Dihydroxy-3-methylbutanoate + NADP+  (cytosol)
   Genes: WP_013703750.1

13. 3-ketoacyl-CoA thiolase (KAT2), EC 2.3.1.9
   3-Oxohexanoyl-CoA + CoA → Acetyl-CoA + Butanoyl-CoA  (cytosol)
   Genes: WP_013702861.1

14. 3-ketoacyl-CoA thiolase (KAT3), EC 2.3.1.9
   3-Oxooctanoyl-CoA + CoA → Acetyl-CoA + Hexanoyl-CoA (n-C6:0CoA)  (cytosol)
   Genes: WP_013702861.1

15. 3-ketoacyl-CoA thiolase (KAT4), EC 2.3.1.9
   3-Oxodecanoyl-CoA + CoA → Acetyl-CoA + Octanoyl-CoA (n-C8:0CoA)  (cytosol)
   Genes: WP_013702861.1

16. 3-ketoacyl-CoA thiolase (KAT5), EC 2.3.1.9
   3-Oxododecanoyl-CoA + CoA → Acetyl-CoA + Decanoyl-CoA (n-C10:0CoA)  (cytosol)
   Genes: WP_013702861.1

17. 3-ketoacyl-CoA thiolase (KAT6), EC 2.3.1.9
   3-Oxotetradecanoyl-CoA + CoA → Acetyl-CoA + Dodecanoyl-CoA (n-C12:0CoA)  (cytosol)
   Genes: WP_013702861.1

18. 3-ketoacyl-CoA thiolase (KAT7), EC 2.3.1.9
   3-Oxohexadecanoyl-CoA + CoA → Acetyl-CoA + Tetradecanoyl-CoA (n-C14:0CoA)  (cytosol)
   Genes: WP_013702861.1

19. OP4ENH3, EC 4.2.1.80
   H2O + 2-Oxopent-4-enoate → 4-Hydroxy-2-oxopentanoate  (cytosol)

20. Phosphoglycerate mutase (PGM_1), EC 5.4.2.12
   3-Phospho-D-glycerate ⇌ D-Glycerate 2-phosphate  (cytosol)
   Genes: WP_013704513.1

Genes: WP_013704040.1, WP_013702853.1, WP_013703436.1, WP_013703435.1, WP_013703719.1, WP_013703675.1, WP_013704169.1, WP_013703701.1, WP_013703750.1, WP_013702861.1, WP_013704513.1